Galactose metabolism in Rhodococcus wratislaviensis

Class: Carbohydrate metabolism. Proteins placed by automatic annotation (unreviewed entries).

Member: UDP-glucose--hexose-1-phosphate uridylyltransferase (EC 2.7.7.12). Genes: Rhow_001527 (A0A402BXN6)
  alpha-D-galactose 1-phosphate + UDP-alpha-D-glucose = alpha-D-glucose 1-phosphate + UDP-alpha-D-galactose [RHEA:13989]
Member: UDP-glucose 4-epimerase (EC 5.1.3.2). Genes: Rhow_001524 (A0A402BXP6), Rhow_004377 (A0A402CAW1)
  UDP-alpha-D-glucose = UDP-alpha-D-galactose [RHEA:22168]
